RNA processing > pre-mRNA splicing > U12-type-intron-specific minor spliceosome > U11/U12 small nuclear ribonucleoprotein particle (snRNP) > protein factor (U11/U12-20K)
Petunia axillaris, MapMan bin assignment (PLAZA 5.0)

Identifier: 16.2.4.2.1
Parent bin: RNA processing > pre-mRNA splicing > U12-type-intron-specific minor spliceosome > U11/U12 small nuclear ribonucleoprotein particle (snRNP)

Genes assigned to this bin (1):
- Peaxi162Scf00357g00431
